Fatty acid beta-oxidation in Nitrococcus mobilis Nb-231

Class: Lipid metabolism. Proteins placed by automatic annotation (unreviewed entries).

Member: long-chain-acyl-CoA dehydrogenase (EC 1.3.8.8); medium-chain acyl-CoA dehydrogenase (EC 1.3.8.7). Genes: NB231_04885 (A4BQ61), NB231_07025 (A4BUX1)
  a long-chain 2,3-saturated fatty acyl-CoA + oxidized [electron-transfer flavoprotein] + H(+) = a long-chain (2E)-enoyl-CoA + reduced [electron-transfer flavoprotein] [RHEA:17721]
  a medium-chain 2,3-saturated fatty acyl-CoA + oxidized [electron-transfer flavoprotein] + H(+) = a medium-chain (2E)-enoyl-CoA + reduced [electron-transfer flavoprotein] [RHEA:14477]
Member: 3-hydroxyacyl-CoA dehydrogenase (EC 1.1.1.35). Genes: NB231_14313 (A4BL13), NB231_07020 (A4BUX0)
  a (3S)-3-hydroxyacyl-CoA + NAD(+) = a 3-oxoacyl-CoA + NADH + H(+) [RHEA:22432]
